Organism: Mobiluncus porci. Proteins placed by automatic annotation (unreviewed entries).

Sub-pathway: XMP from IMP
Step 1 of 1: IMP dehydrogenase (EC 1.1.1.205). Genes: guaB (FYJ63_07170, A0A7K0K4Q4)
  IMP + NAD(+) + H2O = XMP + NADH + H(+) [RHEA:11708]

Pathway: XMP biosynthesis via de novo pathway (purine metabolism) in Mobiluncus porci.
